KBase model GCF_000340905.1: Cysteine and methionine metabolism
Organism: Candidatus Kinetoplastidibacterium galati TCC219
5 reactions and 1 gene.
The model file names no subsystems; reactions are grouped by the subsystem or pathway that their identifiers have in BiGG, VMH, KEGG or MetaCyc, so a group may be only a fragment of its pathway.

1. L-Cysteine hydrogen-sulfide-lyase (deaminating; pyruvate-forming), EC 4.1.99.1, 4.4.1.1, 4.4.1.28
   NH3 + Pyruvate + H+ + H2S → H2O + L-Cysteine  (cytosol)

2. Succinyl-CoA:L-homoserine O-succinyltransferase, EC 2.3.1.46
   Succinyl-CoA + L-Homoserine → CoA + O-Succinyl-L-homoserine  (cytosol)

3. O4-succinyl-L-homoserine:hydrogen sulfide S-(3-amino-3-carboxypropyl)transferase, EC 2.5.1.-, 2.5.1.48
   H2S + O-Succinyl-L-homoserine → Succinate + Homocysteine  (cytosol)

4. 5-Methyltetrahydrofolate:L-homocysteine S-methyltransferase, EC 2.1.1.13
   Homocysteine + 5-Methyltetrahydrofolate → L-Methionine + Tetrahydrofolate  (cytosol)

5. ATP:L-methionine S-adenosyltransferase, EC 2.5.1.6
   H2O + ATP + L-Methionine → Phosphate + PPi + S-Adenosyl-L-methionine + H+  (cytosol)
   Genes: ST1E_RS03495